Organism: Marchantia polymorpha
Source: MapMan bin assignment (MapMan store resource 538)

NADH:cytochrome-b5 reductase (1):
mapoly0013s0176

Shuttle hemoprotein (2):
mapoly0153s0009, mapoly0153s0010

MapMan bin: Cell wall organisation > cutin and suberin > cuticular lipid formation > alkane-forming pathway > CER1-CER3 alkane-forming complex > electron supply module
Identifier: 21.9.1.7.1.3
Parent bin: Cell wall organisation > cutin and suberin > cuticular lipid formation > alkane-forming pathway > CER1-CER3 alkane-forming complex
Child terms with annotated genes: Cell wall organisation > cutin and suberin > cuticular lipid formation > alkane-forming pathway > CER1-CER3 alkane-forming complex > electron supply module > NADH:cytochrome-b5 reductase (CBR) (1); Cell wall organisation > cutin and suberin > cuticular lipid formation > alkane-forming pathway > CER1-CER3 alkane-forming complex > electron supply module > electron shuttle hemoprotein (Cyt-b5) (2)
